Organism: Sclerotinia trifoliorum. Proteins placed by automatic annotation (unreviewed entries).

Sub-pathway: sulfite from sulfate
Step 1 of 3: sulfate adenylyltransferase (EC 2.7.7.4); adenylyl-sulfate kinase (EC 2.7.1.25). Genes: MET3 (SCLTRI_LOCUS7881, A0A8H2W1S2)
  sulfate + ATP + H(+) = adenosine 5'-phosphosulfate + diphosphate [RHEA:18133]
  adenosine 5'-phosphosulfate + ATP = 3'-phosphoadenylyl sulfate + ADP + H(+) [RHEA:24152]
Step 2 of 3: adenylyl-sulfate kinase (EC 2.7.1.25). Genes: SCLTRI_LOCUS10 (A0A8H2VKV2)
  adenosine 5'-phosphosulfate + ATP = 3'-phosphoadenylyl sulfate + ADP + H(+) [RHEA:24152]

Pathway: hydrogen sulfide biosynthesis (sulfur metabolism) in Sclerotinia trifoliorum.
